Organism: Schrenkiella parvula
Source: MapMan bin assignment (PLAZA 5.0)

Genes assigned to this bin (3):
- Sp1g12070
- Sp6g35070
- Sp2g24440

MapMan bin: Vesicle trafficking > post-Golgi trafficking > target membrane fusion > membrane fusion complexes > Qbc-type SNARE components > SNAP25-group component
Identifier: 22.3.5.1.3.1
Parent bin: Vesicle trafficking > post-Golgi trafficking > target membrane fusion > membrane fusion complexes > Qbc-type SNARE components
